Chondroitin sulfate biosynthesis in Nomascus leucogenys

Class: Glycan metabolism. Proteins placed by automatic annotation (unreviewed entries).

Member: protein xylosyltransferase (EC 2.4.2.26). Genes: XYLT1 (G1RC33), XYLT2 (G1RCQ9)
  L-seryl-[protein] + UDP-alpha-D-xylose = 3-O-(beta-D-xylosyl)-L-seryl-[protein] + UDP + H(+) [RHEA:50192]
